Pathway: Ascorbate and aldarate metabolism - Liberibacter crescens
KEGG pathway lcc00053
Organism: Liberibacter crescens (Prokaryotes > Bacteria > Alphaproteobacteria > Liberibacter)
Genes are placed on KEGG's reference pathway by orthology. The organism may not use every step.
Class: Metabolism > Carbohydrate metabolism

Reactions:
  Ascorbate => L-Ascorbate 6-phosphate. Protein N(pi)-phospho-L-histidine + Ascorbate <=> Protein histidine + L-Ascorbate 6-phosphate (R07671, EC 2.7.1.194). Catalysed by ascorbate PTS system EIIC component: B488_06020.
  D-Glucuronolactone <=> D-Glucarate. D-Glucuronolactone + NAD+ + 2 H2O <=> D-Glucarate + NADH + H+ (R02957, EC 1.2.1.3). Catalysed by aldehyde dehydrogenase (NAD+): B488_08390.
  2,5-Dioxopentanoate <=> 2-Oxoglutarate. 2,5-Dioxopentanoate + NADP+ + H2O <=> 2-Oxoglutarate + NADPH + H+ (R00264, EC 1.2.1.3). Catalysed by aldehyde dehydrogenase (NAD+): B488_08390.
